Organism: Homo sapiens

Components:
1. BCL7A (B-cell CLL/lymphoma 7 protein family member A, UniProt Q4VC05)
2. SPIRE2 (Protein spire homolog 2, UniProt Q8WWL2)
3. MRTFA (Myocardin-related transcription factor A, UniProt Q969V6)

hu.MAP: huMAP3_06108.1
Evidence: machine learning method evidence used in automatic assertion (ECO:0008004)

Complex: Predicted complex BCL7A-MRTFA-SPIRE2
Complex Portal accession: CPX-14485